# DNA replication - Romboutsia sp. CE17
KEGG pathway roc03030
Organism: Romboutsia sp. CE17 (Prokaryotes > Bacteria > Clostridia > Romboutsia)
Derived from the reference map by orthology, which does not show that the pathway is active here.
Class: Genetic Information Processing > Replication and repair

[Genes]
- HF520_03380: 3'-5' exonuclease [K02342; EC 2.7.7.7]
- HF520_14520: DNA polymerase III subunit alpha [K02337; EC 2.7.7.7]
- HF520_08930: PolC-type DNA polymerase III [K03763; EC 2.7.7.7]
- dnaX (HF520_13335): DNA polymerase III subunit gamma/tau [K02343; EC 2.7.7.7]
- HF520_14035: DNA polymerase III subunit delta' [K02341; EC 2.7.7.7]
- holA (HF520_03135): DNA polymerase III subunit delta [K02340; EC 2.7.7.7]
- HF520_13215: DNA polymerase III subunit beta [K02338; EC 2.7.7.7]
- HF520_10550: AAA family ATPase [K02314; EC 5.6.2.3]
- dnaB (HF520_13085): replicative DNA helicase [K02314; EC 5.6.2.3]
- HF520_07870: DNA primase [K02316; EC 2.7.7.101]
- ssb (HF520_02130): single-stranded DNA-binding protein [K03111]
- ssb (HF520_13115): single-stranded DNA-binding protein [K03111]
- HF520_09310: ribonuclease HII [K03470; EC 3.1.26.4]
- polA (HF520_02795): DNA polymerase I [K02335; EC 2.7.7.7]
- ligA (HF520_14660): NAD-dependent DNA ligase LigA [K01972; EC 6.5.1.2]
